Pathway: Glycosylphosphatidylinositol (GPI)-anchor biosynthesis - Drosophila serrata
KEGG pathway dsr00563
Organism: Drosophila serrata (Eukaryotes > Animals > Insects > Diptera)
Projected from a reference pathway through KEGG orthologs, so not all of it need apply to this organism.
Class: Metabolism > Glycan biosynthesis and metabolism

GPI-anchor remodeling (module M00983, complete in this genome):
(1) C22970 => C22971. C22970 + H2O <=> C22971 + Hexadecanoic acid (R13398, EC 3.-.-.-). Catalysed by GPI inositol-deacylase: PGAP1 (110182567).
(2) C22971 => C22963. C22971 + H2O <=> C22963 + Ethanolamine phosphate (R13399, EC 3.1.-.-). Catalysed by ethanolamine phosphate phosphodiesterase: PGAP5 (110176879).
(3) C22963 => C22964. C22963 + H2O <=> C22964 + Unsaturated fatty acid (R13394, EC 3.1.1.-). Catalysed by post-GPI attachment to proteins factor 3: PGAP3 (110189731).
(4) C22964 => C22965. C22964 + Stearoyl-CoA <=> C22965 + CoA (R13396, EC 2.3.1.-). Catalysed by post-GPI attachment to proteins factor 2: 110178146, PGAP2 (110178147), 110182089, 110190048.

GPI-anchor biosynthesis, core oligosaccharide (module M00065, partly present):
(1) 1-Phosphatidyl-D-myo-inositol => (GlcNAc)1 (Ino-P)1. UDP-N-acetyl-D-glucosamine + 1-Phosphatidyl-D-myo-inositol <=> UDP + G00143 (R05916, EC 2.4.1.198). Catalysed by phosphatidylinositol N-acetylglucosaminyltransferase subunit A: PIG-A (110189865); phosphatidylinositol N-acetylglucosaminyltransferase subunit H: PIG-H (110188420); phosphatidylinositol N-acetylglucosaminyltransferase subunit C: 110183370, PIG-C (110187379); phosphatidylinositol N-acetylglucosaminyltransferase subunit Q: PIG-Q (110181793); phosphatidylinositol N-acetylglucosaminyltransferase subunit P: PIG-P (110186213); dolichol phosphate-mannose biosynthesis regulatory protein: Dpm2 (110187691).
(2) (GlcNAc)1 (Ino-P)1 => (GlcN)1 (Ino-P)1. G00143 + H2O <=> G00144 + Acetate (R05917, EC 3.5.1.89). Catalysed by N-acetylglucosaminylphosphatidylinositol deacetylase: PIG-L (110187621).
(3) (GlcN)1 (Ino-P)1 => (GlcN)1 (Ino(acyl)-P)1. G00144 + Palmitoyl-CoA <=> G00145 + CoA (R05918, EC 2.3.-.-). Catalysed by glucosaminylphosphatidylinositol acyltransferase: PIG-Wb (110177592), PIG-Wa (110180495), 110184959.
(4) (GlcN)1 (Ino(acyl)-P)1 => (GlcN)1 (Ino(acyl)-P)1 (Man)1. Dolichyl phosphate D-mannose + G00145 <=> Dolichyl phosphate + G00146 (R05919, EC 2.4.1.-). Catalysed by GPI mannosyltransferase 1 subunit M: PIG-M (110177713); GPI mannosyltransferase 1 subunit X: PIG-X (110182893).
(5) (GlcN)1 (Ino(acyl)-P)1 (Man)1 <=> (GlcN)1 (Ino(acyl)-P)1 (Man)2. G00146 + Dolichyl phosphate D-mannose <=> G13128 + Dolichyl phosphate (R12350, EC 2.4.1.-). Catalysed by GPI mannosyltransferase 2: PIG-V (110176539).
(6) (GlcN)1 (Ino(acyl)-P)1 (Man)2 <=> (GlcN)1 (Ino(acyl)-P)1 (Man)2 (EtN)1 (P)1. G13128 + Phosphatidylethanolamine <=> G00148 + 1,2-Diacyl-sn-glycerol (R12351, EC 2.7.-.-). Catalysed by GPI ethanolamine phosphate transferase 1: 110177397, 110177458, 110177459, PIG-N (110177996), 110186985.
(7) (GlcN)1 (Ino(acyl)-P)1 (Man)2 (EtN)1 (P)1 => (GlcN)1 (Ino(acyl)-P)1 (Man)3 (EtN)1 (P)1. Dolichyl phosphate D-mannose + G00148 <=> Dolichyl phosphate + G00149 (R05922, EC 2.4.1.-). Catalysed by GPI mannosyltransferase 3: PIG-B (110183715).
(8) (GlcN)1 (Ino(acyl)-P)1 (Man)3 (EtN)1 (P)1 => (GlcN)1 (Ino(acyl)-P)1 (Man)3 (EtN)2 (P)2. Phosphatidylethanolamine + G00149 <=> 1,2-Diacyl-sn-glycerol + G13044 (R08107, EC 2.7.-.-). Catalysed by GPI ethanolamine phosphate transferase 2/3 subunit F: PIG-F (110190106); GPI ethanolamine phosphate transferase 3 subunit O: PIG-O (110189706).
(9) (GlcN)1 (Ino(acyl)-P)1 (Man)3 (EtN)2 (P)2 => (GlcN)1 (Ino(acyl)-P)1 (Man)3 (EtN)3 (P)3. Phosphatidylethanolamine + G13044 <=> 1,2-Diacyl-sn-glycerol + G13152 (R12702, EC 2.7.-.-). Catalysed by GPI ethanolamine phosphate transferase 2/3 subunit F: PIG-F; ethanolamine phosphate transferase 2 subunit G: PIG-G (110191613).

Further reactions:
  Dolichyl phosphate D-mannose + (GlcN)1 (Ino(acyl)-P)1 (Man)3 (EtN)1 (P)1 => (GlcN)1 (Ino(acyl)-P)1 (Man)4 (EtN)1 (P)1. Dolichyl phosphate D-mannose + G00149 <=> Dolichyl phosphate + G00140 (R07129, EC 2.4.1.-). Catalysed by GPI mannosyltransferase 4: PIG-Z (110180014).
  (GlcN)1 (Ino(acyl)-P)1 (Man)4 (EtN)1 (P)1 + Phosphatidylethanolamine => (GlcN)1 (Ino(acyl)-P)1 (Man)4 (EtN)2 (P)2. Phosphatidylethanolamine + G00140 <=> 1,2-Diacyl-sn-glycerol + G00141 (R05923, EC 2.7.-.-). Catalysed by GPI ethanolamine phosphate transferase 2/3 subunit F: PIG-F; GPI ethanolamine phosphate transferase 3 subunit O: PIG-O.
  (GlcN)1 (Ino(acyl)-P)1 (Man)4 (EtN)2 (P)2 + Phosphatidylethanolamine => (GlcN)1 (Ino(acyl)-P)1 (Man)4 (EtN)3 (P)3. Phosphatidylethanolamine + G00141 <=> 1,2-Diacyl-sn-glycerol + G00151 (R05924, EC 2.7.-.-). Catalysed by GPI ethanolamine phosphate transferase 2/3 subunit F: PIG-F; ethanolamine phosphate transferase 2 subunit G: PIG-G.
  C22972 => Hexadecanoic acid + C22966. C22972 + H2O <=> C22966 + Hexadecanoic acid (R12687, EC 3.-.-.-). Catalysed by GPI inositol-deacylase: PGAP1.
  C22966 => C22967. C22966 + H2O <=> C22967 + Unsaturated fatty acid (R13395, EC 3.1.1.-). Catalysed by post-GPI attachment to proteins factor 3: PGAP3.

Other genes on the map:
  GAA1 (110182838): glycosylphosphatidylinositol anchor attachment 1 protein [K05289]
  PIG-K (110180441): putative GPI-anchor transamidase [K05290]
  PIG-T (110184446): GPI transamidase component PIG-T [K05292]
  PIG-U (110183862): phosphatidylinositol glycan anchor biosynthesis class U protein [K05293]

Modules complete in this genome:
  GPI-anchor remodeling (M00983)
